Organism: Saccharum spontaneum
Source: MapMan bin assignment (PLAZA 5.0)

Alpha-type components (35):
Sspon.01G0002910-1A, Sspon.01G0002910-1P, Sspon.01G0002910-2B, Sspon.01G0002910-3C, Sspon.01G0004450-1A, Sspon.01G0004450-2C, Sspon.02G0002320-1A, Sspon.02G0002320-2B, Sspon.02G0002320-3C, Sspon.02G0003540-1A, Sspon.02G0009180-1A, Sspon.02G0009180-2B, Sspon.03G0030170-1B, Sspon.03G0030170-1P, Sspon.03G0030170-2C, Sspon.03G0030170-2P, Sspon.03G0030170-3P, Sspon.04G0007750-1A, Sspon.04G0007750-1P, Sspon.04G0007750-2C, Sspon.04G0007750-3D, Sspon.04G0029110-1B, Sspon.04G0029110-2C, Sspon.04G0029110-3D, Sspon.06G0003910-1A,
Sspon.06G0003910-1P, Sspon.06G0003910-2B, Sspon.06G0003910-3C, Sspon.06G0003910-4D, Sspon.06G0017150-1A, Sspon.06G0017150-1P, Sspon.06G0017150-2C, Sspon.06G0017150-3D, Sspon.08G0013780-1A, Sspon.08G0013780-2B

Beta-type components (37):
Sspon.06G0002600-3C, Sspon.08G0024390-2D, Sspon.02G0048980-2D, Sspon.04G0016800-1P, Sspon.06G0025430-1T, Sspon.01G0025420-3C, Sspon.08G0014730-3D, Sspon.08G0014730-1A, Sspon.04G0016800-2P, Sspon.06G0002600-2B, Sspon.01G0025420-2B, Sspon.08G0024390-1B, Sspon.08G0015870-3D, Sspon.08G0023290-1B, Sspon.08G0015870-1A, Sspon.08G0015870-2B, Sspon.06G0002600-2P, Sspon.08G0024390-1P, Sspon.06G0002600-1A, Sspon.02G0040660-1B, Sspon.01G0044360-2D, Sspon.08G0014730-2B, Sspon.06G0025430-2D, Sspon.04G0016800-3C, Sspon.02G0048980-1C,
Sspon.06G0025430-1B, Sspon.04G0016800-2B, Sspon.08G0005160-3D, Sspon.01G0025420-1A, Sspon.02G0010910-2B, Sspon.04G0016800-4D, Sspon.08G0014730-1P, Sspon.04G0016800-1A, Sspon.02G0010910-3D, Sspon.08G0005160-2C, Sspon.02G0010910-1A, Sspon.06G0002600-1P

MapMan bin: Protein homeostasis > ubiquitin-proteasome system > 26S proteasome > 20S core particle
Identifier: 19.2.5.1
Parent bin: Protein homeostasis > ubiquitin-proteasome system > 26S proteasome
Child terms with annotated genes: Protein homeostasis > ubiquitin-proteasome system > 26S proteasome > 20S core particle > alpha-type components (35); Protein homeostasis > ubiquitin-proteasome system > 26S proteasome > 20S core particle > beta-type components (37)
